Organism: Hyphomicrobium nitrativorans NL23. Proteins placed by automatic annotation (unreviewed entries).

Sub-pathway: (S)-tetrahydrodipicolinate from L-aspartate
Step 1 of 4: aspartate kinase (EC 2.7.2.4). Genes: W911_03220 (V5SC97)
  L-aspartate + ATP = 4-phospho-L-aspartate + ADP [RHEA:23776]
Step 2 of 4: aspartate-semialdehyde dehydrogenase (EC 1.2.1.11). Genes: asd (W911_01990, V5S9Z3)
  L-aspartate 4-semialdehyde + phosphate + NADP(+) = 4-phospho-L-aspartate + NADPH + H(+) [RHEA:24284]
Step 3 of 4: 4-hydroxy-tetrahydrodipicolinate synthase (EC 4.3.3.7). Genes: dapA (W911_15555, V5SHF7)
  L-aspartate 4-semialdehyde + pyruvate = (2S,4S)-4-hydroxy-2,3,4,5-tetrahydrodipicolinate + H2O + H(+) [RHEA:34171]

Sub-pathway: LL-2,6-diaminopimelate from (S)-tetrahydrodipicolinate (succinylase route)
Step 1 of 3: 2,3,4,5-tetrahydropyridine-2,6-dicarboxylate N-succinyltransferase (EC 2.3.1.117). Genes: dapD (W911_02175, V5SBR8)
  (S)-2,3,4,5-tetrahydrodipicolinate + succinyl-CoA + H2O = (S)-2-succinylamino-6-oxoheptanedioate + CoA [RHEA:17325]

Sub-pathway: DL-2,6-diaminopimelate from LL-2,6-diaminopimelate
Step 1 of 1: diaminopimelate epimerase (EC 5.1.1.7). Genes: dapF (W911_02020, V5SBV4)
  (2S,6S)-2,6-diaminopimelate = meso-2,6-diaminopimelate [RHEA:15393]

Sub-pathway: L-lysine from DL-2,6-diaminopimelate
Step 1 of 1: diaminopimelate decarboxylase (EC 4.1.1.20). Genes: lysA (W911_02195, V5SBY4)
  meso-2,6-diaminopimelate + H(+) = L-lysine + CO2 [RHEA:15101]

Pathway: L-lysine biosynthesis via DAP pathway (amino-acid biosynthesis) in Hyphomicrobium nitrativorans NL23.
